Phytohormone action > salicylic acid > conjugation and degradation
Zea mays, MapMan bin assignment (MapMan store resource 537)

Identifier: 11.8.3
Parent bin: Phytohormone action > salicylic acid
Child terms with annotated genes: Phytohormone action > salicylic acid > conjugation and degradation > salicylic acid 3-hydroxylase (DLO) (1)

Phytohormone action > salicylic acid > conjugation and degradation > salicylic acid 3-hydroxylase (DLO) (1):
- LOC100501142 (uncharacterized LOC100501142)
